Organism: Schizosaccharomyces pombe

Inferred computationally, by protein orthology, from the curated human pathway; names of forms and residue numbers follow that pathway's proteins.

Steps, following the curated links (steps without a link are placed after those that make their inputs):

Reaction 1: 21S pre-rRNA is nucleolytically processed at site E (site2a) to yield 18SE pre-rRNA
Reaction: 21S pre-rRNA:SSU processome => 18SE pre-rRNA:SSU processome
Location: nucleoplasm
Catalyst: EXOSC10:C1D:MPHOSPH6:SKIV2L2:Exosome, 3'-5'-RNA exonuclease activity (active unit: EXOSC10 (rrp6)) (EC 3.1.13)
Activators (+): rrp46 | SKIV2L2 (mtr4) | EXOSC10 (rrp6)
Where:
  21S pre-rRNA:SSU processome = complex of Ghost homologue of 21S pre-rRNA, SSU Processome
  SSU Processome = complex of UTP3 (SPBC3B8.09), Homologues of RPS14, UTPC complex, EMG1 (mra1), utp25, DDX49 (dbp8), U3 snoRNP, utp7, mis3, NOC4L (SPBC1604.06c), UTP20, UTP14A,C, NOP14, RPS7, DDX52 (rok1), Ghost homologue of NOL11, rrp5, rps602, DHX37 (SPAPB1A10.06c), BMS1:RCL1, UTPA complex, FCF1, sof1, utp11, UTPB complex, RPS2(2-293), DDX47 (rrp3), MPP10 complex, rps901
  Homologues of RPS14 = any of rps1401, rps1402
  UTPC complex = complex of utp22, RRP36, rrp7
  U3 snoRNP = complex of Ghost homologue of U3 snoRNA, NOP58, SNU13, NOP56, RRP9 (SPAC2E1P5.05), FBL (fib1)
  UTP14A,C = any of UTP14A (SPAC57A7.06), UTP14C (SPAC57A7.06)
  BMS1:RCL1 = complex of BMS1, RCL1
  UTPA complex = complex of utp10, utp4, utp17, UTP15, utp5
  UTPB complex = complex of WDR36 (SPCC1672.07), utp13, UTP18, UTP6, PWP2 (SPBC713.04c), WDR3 (SPBC3D6.12)
  MPP10 complex = complex of IMP4, IMP3, mpp10
  18SE pre-rRNA:SSU processome = complex of Ghost homologue of 18SE pre-rRNA, SSU Processome
  EXOSC10:C1D:MPHOSPH6:SKIV2L2:Exosome = complex of Exosome core complex, SKIV2L2 (mtr4), EXOSC10:C1D:MPHOSPH6
  Exosome core complex = complex of rrp45, rrp4, ski6, csl4, rrp46, rrp43(2-276), mtr3, rrp42, rrp40
  EXOSC10:C1D:MPHOSPH6 = complex of EXOSC10 (rrp6), mpp6, C1D (SPCC1739.07)
References, PMID: 23439679, 20805244, 23482395
Next: step 2

Reaction 2: 18SE pre-rRNA in pre-40S particles is nucleolytically processed during translocation from the nucleus to the cytosol
Reaction: RIOK3 (rio1) [cytosol] + 18SE pre-40S particle [nucleoplasm] => LTV1 [cytosol] + RIOK3 (rio1) [cytosol] + RIOK1 (rio1) [cytosol] + RIOK2 (rio2) [cytosol] + Homologues of CSNK1E [cytosol] + NOB1 [cytosol] + BYSL (SPBC13G1.09) [cytosol] + CSNK1D (hhp1) [cytosol] + 40S ribosomal complex [cytosol] + TSR1 [cytosol] + rbp28 [cytosol]
Catalyst: NOB1 [cytosol], RNA endonuclease activity
Activators (+): bud23 [nucleoplasm] | Homologues of CSNK1E [cytosol] | CSNK1D (hhp1) [cytosol]
Where:
  18SE pre-40S particle = complex of Homologues of RPS14, Homologues of RPS23, rps101, NOB1, Ghost homologue of RPP25, Homologues of RPS11, rps2501, RPS20, Homologues of RPS16, Homologues of RPS5, rps1002, RPP40 (SPAC6C3.09), Homologues of RPS18, Ghost homologue of FAU, RIOK2 (rio2), Homologues of CSNK1E, RPP21 (rpr2), RPS13, RPS7, RPS27, RPS4X,RPS4Y1,RPS4Y2, RIOK1 (rio1), rps1201, LTV1, rbp28, Ghost homologue of 18SE pre-rRNA, Homologues of RPS15A, rps602, Homologues of RPS15, RPS21, Ghost homologue of RPP38, RPS3, CSNK1D (hhp1), Homologues of RPS17, BYSL (SPBC13G1.09), rps2602, Ghost homologue of RPP14, TSR1, Homologues of RPS28, RPS29, rps001, Homologues of RPS24, RPP30 (rpp1), RPS2(2-293), Ghost homologue of RPS27A(77-156), rps1901, rps802, rps901
  Homologues of RPS23 = any of RPS23, rps2302
  Homologues of RPS11 = any of rps1101, rps1102
  Homologues of RPS16 = any of rps1601, rps1602
  Homologues of RPS5 = any of RPS5, rps502
  Homologues of RPS18 = any of rps1801, rps1802
  Homologues of CSNK1E = any of CSNK1E (hhp1), CSNK1E (hhp2)
  RPS4X,RPS4Y1,RPS4Y2 = any of Homologues of RPS4X, Homologues of RPS4Y1
  Homologues of RPS4X = any of rps401(2-263), rps402(2-263)
  Homologues of RPS4Y1 = any of rps401(1-263), rps403, rps402(1-263)
  Homologues of RPS15A = any of rps2201, rps2202
  Homologues of RPS15 = any of rps1501, rps1502
  Homologues of RPS17 = any of rps1701, rps1702
  Homologues of RPS28 = any of rps2801, rps2802
  Homologues of RPS24 = any of rps2401, rps2402
  40S ribosomal complex = complex of rps1002, Homologues of RPS15, Homologues of RPS5, Homologues of RPS16, RPS4X,RPS4Y1,RPS4Y2, RPS3, RPS27, rps2501, RPS20, Homologues of RPS24, rps101, rps802, Ghost homologue of 18S rRNA, rps1201, Ghost homologue of RPS27A(77-156), Homologues of RPS15A, rps2602, RPS2(1-293), rps602, Homologues of RPS18, RPS13, Ghost homologue of FAU, Homologues of RPS14, rps1901, RPS29, Homologues of RPS17, RPS7, Homologues of RPS23, Homologues of RPS11, rps001, RPS21, Homologues of RPS28, rps901
References, PMID: 20805244, 23482395, 19801658, 25525153, 24424021, 19564402, 16037817, 22072790, 21097556

Reaction 3: 32S pre-rRNA is nucleolytically processed at site 4 (4a) to yield 12S pre-rRNA and 28S rRNA
Reaction: 32S pre-rRNA:Rix1:LAS1L:NOL9:SENP3 => 28S rRNA:12S pre-rRNA:Rix1:LAS1L:NOL9:SENP3:PeBoW
Location: nucleoplasm
Activators (+): PeBoW complex | GNL3:EBNA1BP2:DDX21:PES1 | NOL9 (grc3) | las1
Where:
  32S pre-rRNA:Rix1:LAS1L:NOL9:SENP3 = complex of las1, Rix1 complex, PeBoW complex, ulp1(1-574), NOL9 (grc3), Ghost homologue of 32S pre-rRNA
  Rix1 complex = complex of crb3, ipi1, rix1
  PeBoW complex = complex of ytm1(2-423), ppp1, erb1
  28S rRNA:12S pre-rRNA:Rix1:LAS1L:NOL9:SENP3:PeBoW = complex of las1, Rix1 complex, ulp1(1-574), NOL9 (grc3), Ghost homologue of 12S pre-rRNA, Ghost homologue of 28S rRNA
  GNL3:EBNA1BP2:DDX21:PES1 = complex of Ghost homologue of DDX21, ebp2, ppp1, GNL3 (grn1)
References, PMID: 16043514, 19106111, 17353269, 21063389, 22190735, 17189298, 16738141

Participating genes (121): SPAC2E1P5.05, SPAC57A7.06, SPAC6C3.09, SPAPB1A10.06c, SPBC13G1.09, SPBC1604.06c, SPBC3B8.09, SPBC3D6.12, SPBC713.04c, SPCC1672.07, SPCC1739.07, bms1, bud23, crb3, csl4, dbp8, ebp2, erb1, fcf1, fib1, grc3, grn1, hhp1, hhp2, imp3, imp4, ipi1, las1, ltv1, mis3, mpp10, mpp6, mra1, mtr3, mtr4, nob1, nop14, nop56, nop58, ppp1, rbp28, rcl1, rio1, rio2, rix1, rok1, rpp1, rpr2, rps001, rps1002, rps101, rps1101, rps1102, rps1201, rps13, rps1401, rps1402, rps1501, rps1502, rps1601, rps1602, rps1701, rps1702, rps1801, rps1802, rps1901, rps2, rps20, rps21, rps2201, rps2202, rps23, rps2302, rps2401, rps2402, rps2501, rps2602, rps27, rps2801, rps2802, rps29, rps3, rps401, rps402, rps403, rps5, rps502, rps602, rps7, rps802, rps901, rrp3, rrp36, rrp4, rrp40, rrp42, rrp43, rrp45, rrp46, rrp5, rrp6, rrp7, ski6, snu13, sof1, tsr1, ulp1, utp10, utp11, utp13, utp15, utp17, utp18, utp20, utp22, utp25, utp4, utp5, utp6, utp7, ytm1

Name of the pathway: Major pathway of rRNA processing in the nucleolus and cytosol
Reactome R-SPO-6791226; GO: rRNA processing (GO:0006364)

Parent pathway: rRNA processing in the nucleus and cytosol

References, PMID: 23973377, 11862453, 25346433, 21956940, 23412654, 22342225, 12150911, 21318072, 12068309, 25877921